# Cckbr
Organism: Mus musculus (translated from human by orthology)
Modification: phosphorylation
Evidence: text mining, prediction, high-throughput screens or automatic expansion of pathway diagrams; not curated as such by hand; the effect may be indirect
Protein name: Gastrin/cholecystokinin type B receptor

Proteins and sites reported downstream:
Prkd2: Ser244 [RLIMS-P, Sparser; PMID 17962809]